Type IVB secretion/DNA transfer system in Maritalea myrionectae HL2708#5

Genome GCF_003433515.1 (Alphaproteobacteria); 1 of 7 orthologous groups present.

- DotG, Type IVB secretion/DNA transfer system protein DotG/IcmE, contains pentapeptide repeats (COG1357): MXMO3_RS09590 (WP_162889210.1, 257 aa)
Not found in this genome: DotC (COG6034), DotD (COG6035), DotE (COG6036), DotF (COG6037), DotH (COG6038), DotN (COG6039)
